One subsystem of AGORA2 Coprobacillus sp 29 1, a genome-scale metabolic model of Coprobacillus sp 29 1, version 2.01: 5 reactions and 6 genes.

reaction | equation | compartment | EC | gene rule | PMID
Glyoxylate Oxidase | glyoxylate + H2O + NAD+ => 2 H+ + NADH + oxalate(2-) | cytosol | - | 469596.3.peg.1896 | -
Phosphoglycolate Phosphatase | 2-phosphonatoglycolate(3-) + H2O => glycolate + phosphate | cytosol | 3.1.3.18 | 469596.3.peg.2411 or 469596.3.peg.3794 | -
L(+)-tartrate dehydratase | L-tartrate => H2O + Oxaloacetate | cytosol | 4.2.1.32 | 469596.3.peg.3492 and 469596.3.peg.3493 | -
tartronate semialdehyde reductase irreversible | 2-Hydroxy-3-oxopropanoate + H+ + NADH => D-glycerate + NAD+ | cytosol | - | 469596.3.peg.2711 | -
tartronate semialdehyde reductase, NADP | 2-Hydroxy-3-oxopropanoate + H+ + NADPH <=> D-glycerate + NADP+ | cytosol | 1.1.1.60 | 469596.3.peg.2711 | -

Subsystem: Glyoxylate and dicarboxylate metabolism